# Limnospira platensis NIES-39

Carbohydrate-active enzymes of this genome, by CAZy family (locus or protein name [GenBank protein]).
Taxonomy ID: 696747
Lineage: cellular organisms; Bacteria; Bacillati; Cyanobacteriota/Melainabacteria group; Cyanobacteriota; Cyanophyceae; Oscillatoriophycideae; Oscillatoriales; Sirenicapillariaceae; Limnospira; Limnospira platensis
Glycoside Hydrolases (GH) in 23 proteins; GlycosylTransferases (GT) in 98 proteins; Carbohydrate Esterases (CE) in 4 proteins; Carbohydrate-Binding Modules (CBM) in 4 proteins

GH3
  NIES39_A02950 [BAI88134.1]
GH9
  NIES39_D06180 [BAI90035.1]
GH13
  NIES39_A01400 [BAI87979.1]
  NIES39_A01410 (TreY) [BAI87980.1]
  NIES39_D05340 [BAI89952.1]
  NIES39_L06220 [BAI92779.1]
  NIES39_Q00120 [BAI94020.1]
  NIES39_F00720 (fragment) [BAI90765.1]
  NIES39_F00910 (fragment) [BAI90784.1]
GH23
  NIES39_L02440 [BAI92404.1]
GH25
  NIES39_L06060 [BAI92763.1]
GH38
  NIES39_M02790 [BAI93116.1]
GH39
  NIES39_L00890 [BAI92250.1]
GH57
  NIES39_A05350 [BAI88373.1]
GH77
  NIES39_A04250 (MalQ) [BAI88263.1]
  NIES39_K04110 (MalQ) [BAI92056.1]
GH104
  NIES39_N00100 [BAI93127.1]
GH108
  NIES39_B00810 [BAI88838.1]
GH116
  NIES39_J00300 [BAI91082.1]
GHnc
  NIES39_C03290 [BAI89196.1]
GT1
  NIES39_K03650 [BAI92011.1]
GT2
  NIES39_A00710 [BAI87910.1]
  NIES39_A01040 [BAI87943.1]
  NIES39_A07350 [BAI88573.1]
  NIES39_B00360 [BAI88793.1]
  NIES39_D01350 [BAI89555.1]
  NIES39_D01360 [BAI89556.1]
  NIES39_D05590 [BAI89976.1]
  NIES39_D06260 [BAI90043.1]
  NIES39_E01760 [BAI90408.1]
  NIES39_E02480 [BAI90475.1]
  NIES39_E03110 [BAI90538.1]
  NIES39_F00600 [BAI90753.1]
  NIES39_F00610 [BAI90754.1]
  NIES39_H01260 [BAI91051.1]
  NIES39_J04430 (CruG) [BAI91490.1]
  NIES39_K00600 [BAI91709.1]
  NIES39_L05260 [BAI92683.1]
  NIES39_M01890 [BAI93026.1]
  NIES39_N00240 [BAI93141.1]
  NIES39_C02190 [BAI89087.1]
  NIES39_E02390 [BAI90466.1]
  NIES39_E02520 [BAI90479.1]
  NIES39_E04030 [BAI90630.1]
  NIES39_F00590 [BAI90752.1]
  NIES39_J05960 [BAI91642.1]
  NIES39_K03420 [BAI91988.1]
  NIES39_O04870 [BAI93734.1]
GT2+GT2
  NIES39_J05150 [BAI91561.1]
GT2+GT2+GT4
  NIES39_D02850 [BAI89705.1]
  NIES39_H00400 [BAI90965.1]
GT2+GT4
  NIES39_A00640 [BAI87905.1]
  NIES39_C03070 [BAI89175.1]
GT4
  NIES39_O01860 [BAI93435.1]
  NIES39_A00690 [BAI87908.1]
  NIES39_A00700 [BAI87909.1]
  NIES39_A01800 [BAI88019.1]
  NIES39_C02160 [BAI89084.1]
  NIES39_C05010 [BAI89367.1]
  NIES39_D00940 [BAI89514.1]
  NIES39_D02950 (DgdA) [BAI89715.1]
  NIES39_E02420 [BAI90469.1]
  NIES39_E02430 [BAI90470.1]
  NIES39_E02500 [BAI90477.1]
  NIES39_E02510 [BAI90478.1]
  NIES39_E02530 [BAI90480.1]
  NIES39_E02540 [BAI90481.1]
  NIES39_E04410 [BAI90667.1]
  NIES39_J00010 [BAI91053.1]
  NIES39_K02100 [BAI91857.1]
  NIES39_M01970 [BAI93034.1]
  NIES39_A01440 [BAI87983.1]
  NIES39_C05020 [BAI89368.1]
  NIES39_N00230 [BAI93140.1]
GT4+GT2
  NIES39_H01150 [BAI91040.1]
GT4+GT4
  NIES39_Q02380 [BAI94246.1]
  NIES39_A00470 [BAI87888.1]
GT5
  NIES39_A03410 (GlgA) [BAI88180.1]
  NIES39_L04930 [BAI92650.1]
GT9
  NIES39_O06700 [BAI93916.1]
GT19
  NIES39_L04540 (LpxB) [BAI92611.1]
GT20
  NIES39_M02120 [BAI93049.1]
GT25
  NIES39_C05000 [BAI89366.1]
GT26
  NIES39_A03600 [BAI88199.1]
  NIES39_E02380 [BAI90465.1]
  NIES39_K04170 (RffM) [BAI92062.1]
GT28
  NIES39_O01350 (MurG) [BAI93386.1]
GT35
  NIES39_J01490 (GlgP) [BAI91201.1]
  NIES39_M01570 (GlgP) [BAI92994.1]
GT41
  NIES39_C03040 [BAI89172.1]
  NIES39_C03050 [BAI89173.1]
  NIES39_Q02100 [BAI94218.1]
  NIES39_D01430 [BAI89563.1]
  NIES39_E02580 [BAI90485.1]
  NIES39_O01380 [BAI93389.1]
  NIES39_O04900 [BAI93737.1]
GT51
  NIES39_C02130 [BAI89081.1]
  NIES39_H00870 [BAI91012.1]
  NIES39_J06010 [BAI91647.1]
  NIES39_L03000 [BAI92458.1]
GT81
  NIES39_J00950 [BAI91147.1]
GT83
  NIES39_L02670 [BAI92426.1]
GT119
  NIES39_C01310 [BAI89001.1]
  NIES39_A07700 (FtsW) [BAI88608.1]
GT121
  NIES39_O04190 [BAI93666.1]
GTnc
  NIES39_N00970 [BAI93214.1]
  NIES39_A05650 [BAI88403.1]
  NIES39_N00200 [BAI93137.1]
GTnc+CBM47
  ApFLD / NIES39_A00620 [BAI87903.1]
GTnc+GT2+GT4+GT2+GT41
  NIES39_K04620 [BAI92107.1]
CE4
  NIES39_O06490 [BAI93895.1]
  NIES39_O06390 [BAI93885.1]
CE9
  NIES39_D04130 [BAI89831.1]
CE11
  NIES39_L04570 [BAI92614.1]
CBM48+GH13
  NIES39_A01020 (GlgX) [BAI87941.1]
  NIES39_A02050 (GlgX) [BAI88044.1]
  NIES39_A04890 (GlgB) [BAI88327.1]